MapMan bin: RNA biosynthesis > RNA polymerase II-dependent transcription > transcription elongation > SPT6-IWS1 transcription elongation complex > component SPT6
Species: Sequoiadendron giganteum
Database: MapMan bin assignment (PLAZA 5.0)
Identifier: 15.3.5.4.1
Parent bin: RNA biosynthesis > RNA polymerase II-dependent transcription > transcription elongation > SPT6-IWS1 transcription elongation complex

Genes assigned to this bin (3):
- SEGI_00617
- SEGI_15393
- SEGI_20723
